Streptomycin biosynthesis in unclassified Parabacteroides (metagenomic species pangenome msp_0528)
Subsystem of Gut microbiome atlas model msp_0528, a genome-scale metabolic model of unclassified Parabacteroides (metagenomic species pangenome msp_0528). It holds 7 reactions.
The model file names no subsystems; reactions are grouped by the subsystem or pathway that their identifiers have in BiGG, VMH, KEGG or MetaCyc, so a group may be only a fragment of its pathway.

reaction | equation | compartment | EC | gene rule | PMID
ATP:D-glucose 6-phosphotransferase | ATP + D-Glucose -> ADP + D-glucose-6-phosphate | cytosol | 2.7.1.1, 2.7.1.2 | - | -
myo-Inositol:NAD+ 2-oxidoreductase | NADH + H+ + 2-Inosose -> NAD + L-Inositol | cytosol | 1.1.1.18 | - | -
1D-myo-Inositol 3-phosphate phosphahydrolase | H2O + Inositol 3-phosphate -> Phosphate + H+ + L-Inositol | cytosol | 3.1.3.25 | - | -
dTTP:alpha-D-glucose-1-phosphate thymidylyltransferase | Glucose-1-phosphate + TTP <-> PPi + dTDPglucose | cytosol | 2.7.7.24, 2.7.7.33 | - | -
dTDPglucose 4,6-hydro-lyase | dTDPglucose -> H2O + dTDP-4-oxo-6-deoxy-D-glucose | cytosol | 4.2.1.46 | - | -
dTDP-4-dehydro-6-deoxy-D-glucose 3,5-epimerase | dTDP-4-oxo-6-deoxy-D-glucose <-> dTDP-4-oxo-L-rhamnose | cytosol | 5.1.3.13 | - | -
dTDP-6-deoxy-L-mannose:NADP+ 4-oxidoreductase | NADPH + H+ + dTDP-4-oxo-L-rhamnose -> NADP + dTDP-rhamnose | cytosol | 1.1.1.133 | - | -